EMBL GEMs Anaerobacillus arseniciselenatis DSM 15340: Purine and Pyrimidine Biosynthesis
Organism: Anaerobacillus arseniciselenatis DSM 15340
19 reactions and 19 genes.
The model file names no subsystems; reactions are grouped by the subsystem or pathway that their identifiers have in BiGG, VMH, KEGG or MetaCyc, so a group may be only a fragment of its pathway.

1. Adenylosuccinate synthase (ADSS), EC 6.3.4.4
   L-Aspartate + GTP + IMP → N6-(1,2-Dicarboxyethyl)-AMP + GDP + 2 H+ + Phosphate  (cytosol)

2. Adenylsuccinate lyase (ADSL1r), EC 4.3.2.2
   N6-(1,2-Dicarboxyethyl)-AMP ⇌ AMP + Fumarate  (cytosol)
   Genes: WP_071312869.1

3. Adenylosuccinate lyase (ADSL2r), EC 4.3.2.2
   (S)-2-[5-Amino-1-(5-phospho-D-ribosyl)imidazole-4-carboxamido]succinate ⇌ 5-Amino-1-(5-Phospho-D-ribosyl)imidazole-4-carboxamide + Fumarate  (cytosol)
   Genes: WP_071312869.1

4. Phosphoribosylaminoimidazolecarboxamide formyltransferase (AICART), EC 2.1.2.3
   10-Formyltetrahydrofolate + 5-Amino-1-(5-Phospho-D-ribosyl)imidazole-4-carboxamide ⇌ 5-Formamido-1-(5-phospho-D-ribosyl)imidazole-4-carboxamide + 5,6,7,8-Tetrahydrofolate  (cytosol)
   Genes: WP_071312862.1

5. Phosphoribosylglycinamide formyltransferase (GARFT), EC 2.1.2.2
   10-Formyltetrahydrofolate + N1-(5-Phospho-D-ribosyl)glycinamide ⇌ N2-Formyl-N1-(5-phospho-D-ribosyl)glycinamide + H+ + 5,6,7,8-Tetrahydrofolate  (cytosol)
   Genes: WP_071312863.1

6. Phosphoribosylaminoimidazole carboxylase (AIRC2), EC 6.3.4.18
   5-amino-1-(5-phospho-D-ribosyl)imidazole + ATP + Bicarbonate → 5-phosphoribosyl-5-carboxyaminoimidazole + ADP + H+ + Phosphate  (cytosol)
   Genes: WP_071314778.1

7. Phosphoribosylaminoimidazole carboxylase (mutase rxn) (AIRC3), EC 5.4.99.18
   5-amino-1-(5-phospho-D-ribosyl)imidazole-4-carboxylate ⇌ 5-phosphoribosyl-5-carboxyaminoimidazole  (cytosol)
   Genes: WP_071314778.1

8. Aspartate carbamoyltransferase (ASPCT), EC 2.1.3.2
   L-Aspartate + Carbamoyl phosphate → N-Carbamoyl-L-aspartate + H+ + Phosphate  (cytosol)
   Genes: WP_071314220.1

9. Dihydroorotase (DHORTS), EC 3.5.2.3
   (S)-Dihydroorotate + H2O ⇌ N-Carbamoyl-L-aspartate + H+  (cytosol)
   Genes: WP_071311535.1 or WP_071314221.1

10. CTP synthase (glutamine) (CTPS2), EC 6.3.4.2
   ATP + L-Glutamine + H2O + UTP → ADP + CTP + L-Glutamate + 2 H+ + Phosphate  (cytosol)

11. Dihydoorotic acid dehydrogenase  irreversible (DHORDi), EC 1.3.99.11
   (S)-Dihydroorotate + O2 → Hydrogen peroxide + Orotate  (cytosol)
   Genes: WP_071314224.1 and WP_071314225.1

12. Orotate phosphoribosyltransferase (ORPT), EC 2.4.2.10
   Orotidine 5'-phosphate + Diphosphate ⇌ Orotate + 5-Phospho-alpha-D-ribose 1-diphosphate  (cytosol)
   Genes: WP_071314227.1

13. Glutamine phosphoribosyldiphosphate amidotransferase (GLUPRT), EC 2.4.2.14
   L-Glutamine + H2O + 5-Phospho-alpha-D-ribose 1-diphosphate → L-Glutamate + Diphosphate + 5-Phospho-beta-D-ribosylamine  (cytosol)
   Genes: WP_071312865.1

14. Phosphoribosylglycinamide synthase (PRAGSr), EC 6.3.4.13
   ATP + Glycine + 5-Phospho-beta-D-ribosylamine ⇌ ADP + N1-(5-Phospho-D-ribosyl)glycinamide + H+ + Phosphate  (cytosol)
   Genes: WP_071312890.1

15. IMP dehydrogenase (IMPD), EC 1.1.1.205
   H2O + IMP + NAD+ → H+ + NADH + Xanthosine 5'-phosphate  (cytosol)
   Genes: WP_071312184.1 or WP_071313343.1 or WP_071314165.1

16. GMP synthase (GMPS2), EC 6.3.5.2
   ATP + L-Glutamine + H2O + Xanthosine 5'-phosphate → AMP + L-Glutamate + GMP + 2 H+ + Diphosphate  (cytosol)
   Genes: WP_071312443.1

17. Guanylate kinase  GMPdATP (GK2), EC 2.7.4.8
   DATP + GMP ⇌ DADP + GDP  (cytosol)
   Genes: WP_071314235.1

18. Orotidine-5'-phosphate decarboxylase (OMPDC), EC 4.1.1.23
   H+ + Orotidine 5'-phosphate → CO2 + UMP  (cytosol)
   Genes: WP_071314226.1

19. Phosphoribosylaminoimidazolesuccinocarboxamide synthase (PRASCSi), EC 6.3.2.6
   5-amino-1-(5-phospho-D-ribosyl)imidazole-4-carboxylate + L-Aspartate + ATP → (S)-2-[5-Amino-1-(5-phospho-D-ribosyl)imidazole-4-carboxamido]succinate + ADP + H+ + Phosphate  (cytosol)
   Genes: WP_071312891.1